MapMan bin: Cell cycle organisation > cytokinesis > phragmoplast microtubule organization > microtubule-based motor protein (Kinesin-10)
Species: Marchantia polymorpha
Database: MapMan bin assignment (PLAZA 5.0)
Identifier: 13.4.3.4
Parent bin: Cell cycle organisation > cytokinesis > phragmoplast microtubule organization

Genes assigned to this bin (1):
- Mapoly0051s0002
